Carbohydrate-active enzymes of one genome, by CAZy family (locus or protein name [GenBank protein]).
Glycoside Hydrolases (GH) in 24 proteins; GlycosylTransferases (GT) in 53 proteins; Carbohydrate Esterases (CE) in 2 proteins; Carbohydrate-Binding Modules (CBM) in 2 proteins

GH3 (1): LOE29_14765 (NagZ) [UFE84323.1]
GH8 (1): LOE29_09180 [UFE86855.1]
GH13 (1): LOE29_09400 [UFE86897.1]
GH23 (7): LOE29_11730 [UFE83748.1]; LOE29_19495 [UFE87330.1]; LOE29_19515 [UFE87279.1]; LOE29_17945 [UFE84916.1]; LOE29_00020 [UFE85139.1]; LOE29_17295 [UFE84798.1]; LOE29_04430 [UFE85967.1]
GH24 (3): LOE29_16950 [UFE84734.1]; LOE29_16330 [UFE84622.1]; LOE29_14420 [UFE84258.1]
GH25 (1): LOE29_10075 [UFE83431.1]
GH39 (1): LOE29_08515 [UFE86727.1]
GH102 (1): LOE29_06600 [UFE86376.1]
GH103 (4): LOE29_08725 [UFE86769.1]; LOE29_03715 [UFE85834.1]; LOE29_06245 [UFE86306.1]; LOE29_18075 [UFE84940.1]
GH105 (1): LOE29_21610 [UFE87655.1]
GH108 (1): LOE29_13765 [UFE84134.1]
GH186 (1): LOE29_10960 [UFE83601.1]
GHnc (1): LOE29_05475 [UFE86157.1]
GT1 (2): LOE29_09545 [UFE86925.1]; LOE29_09565 [UFE86928.1]
GT2 (11): LOE29_10390 [UFE83492.1]; LOE29_11985 [UFE83798.1]; LOE29_10955 (MdoH) [UFE83600.1]; LOE29_10385 [UFE83491.1]; LOE29_01030 [UFE85330.1]; LOE29_22235 [UFE87529.1]; LOE29_09170 [UFE86853.1]; LOE29_22220 [UFE87526.1]; LOE29_07235 [UFE86495.1]; LOE29_18955 [UFE85108.1]; LOE29_22240 [UFE87530.1]
GT4 (14): LOE29_10395 [UFE83493.1]; LOE29_18855 [UFE85089.1]; LOE29_17490 [UFE84830.1]; LOE29_19640 [UFE87302.1]; LOE29_08455 [UFE86716.1]; LOE29_09560 [UFE86927.1]; LOE29_13230 [UFE84032.1]; LOE29_22020 [UFE87489.1]; LOE29_21875 [UFE87462.1]; LOE29_09555 (fragment) [UFE87005.1]; LOE29_21870 [UFE87461.1]; LOE29_08490 (fragment) [UFE86723.1]; LOE29_07470 [UFE86540.1]; LOE29_07250 [UFE86498.1]
GT11 (1): LOE29_05400 [UFE86142.1]
GT14 (2): LOE29_04660 [UFE86010.1]; LOE29_07260 [UFE86499.1]
GT19 (1): LOE29_17205 (LpxB) [UFE84782.1]
GT25 (2): LOE29_17385 [UFE84811.1]; LOE29_05385 [UFE86139.1]
GT26 (1): LOE29_10355 [UFE83485.1]
GT28 (1): LOE29_12985 [UFE83987.1]
GT30 (2): LOE29_05620 [UFE86186.1]; LOE29_13235 [UFE84033.1]
GT32 (2): LOE29_01220 [UFE85368.1]; LOE29_07880 [UFE86616.1]
GT51 (4): LOE29_04620 [UFE86003.1]; LOE29_14560 [UFE84284.1]; LOE29_06045 (PbpC) [UFE86270.1]; LOE29_07385 (MtgA) [UFE86523.1]
GT81 (1): LOE29_08675 [UFE86759.1]
GT107+GT107 (1): LOE29_02630 [UFE85630.1]
GT119 (2): LOE29_08900 (RodA) [UFE86803.1]; LOE29_12980 (FtsW) [UFE83986.1]
GTnc (6): LOE29_13695 [UFE84120.1]; LOE29_13685 [UFE84118.1]; LOE29_22015 (fragment) [UFE87488.1]; LOE29_01925 [UFE85495.1]; LOE29_17380 [UFE84810.1]; LOE29_08460 [UFE86717.1]
CE4 (1): LOE29_20670 (PuuE) [UFE87411.1]
CE11 (1): LOE29_13035 (LpxC) [UFE83997.1]
CBM50 (1): LOE29_18245 [UFE84972.1]
CBM50+CBM50 (1): LOE29_13585 [UFE84099.1]

Name of this entry: Pseudosulfitobacter pseudonitzschiae SC33-17.